A KEGG organism pathway
Organism: Lutra lutra (Eurasian river otter) (Eukaryotes > Animals > Mammals > Carnivora)
Derived from the reference map by orthology, which does not show that the pathway is active here.

## Genes
  COL1A1 (125087421): collagen alpha-1(I) chain [K06236]
  COL1A2 (125081239): collagen alpha-2(I) chain [K06236]
  COL3A1 (125095183): collagen alpha-1(III) chain isoform X1 [K19720]
  COL5A1 (125083218): collagen alpha-1(V) chain isoform X1 [K19721]
  COL27A1 (125083611): collagen alpha-1(XXVII) chain-like isoform X1 [K19721]
  COL5A3 (125085068): collagen alpha-3(V) chain isoform X1 [K19721]
  COL11A2 (125102135): collagen alpha-2(XI) chain isoform X1 [K19721]
  COL5A2 (125094893): collagen alpha-2(V) chain [K19721]
  COL11A1 (125098784): collagen alpha-1(XI) chain isoform X1 [K19721]
  COL24A1 (125098807): collagen alpha-1(XXIV) chain [K19721]
  COL9A3 (125108388): collagen type IX alpha [K08131]
  COL9A1 (125102455): collagen type IX alpha [K08131]
  COL9A2 (125099164): collagen type IX alpha [K08131]
  DCN (125107056): decorin [K04660]
  VCAN (125100307): versican core protein-like isoform X1 [K06793]
  ELN (125091055): elastin-like [K14211]
  COL6A2 (125093138): collagen alpha-2(VI) chain isoform X1 [K06238]
  COL6A1 (125093156): collagen alpha-1(VI) chain [K06238]
  COL6A3 (125095261): collagen alpha-3(VI) chain isoform X1 [K06238]
  COL6A5 (125104592): collagen alpha-5(VI) chain-like isoform X1 [K06238]
  125104609: collagen alpha-6(VI) chain [K06238]
  125104624: collagen alpha-4(VI) chain-like isoform X1 [K06238]
  THBS1 (125104839): thrombospondin-1 [K16857]
  THBS4 (125099919): thrombospondin-4 isoform X1 [K04659]
  THBS3 (125085843): thrombospondin-3 isoform X1 [K04659]
  THBS2 (125102904): thrombospondin-2 [K04659]
  COMP (125081937): cartilage oligomeric matrix protein [K04659]
  FBN1 (125104033): fibrillin-1 [K06825]
  FBN2 (125100470): fibrillin-2 [K23342]
  FBN3 (125085878): fibrillin-3-like isoform X1 [K23342]
  COL4A6 (125091570): collagen alpha-6(IV) chain-like isoform X1 [K06237]
  COL4A5 (125091771): collagen alpha-5(IV) chain isoform X1 [K06237]
  COL4A2 (125094828): collagen alpha-2(IV) chain [K06237]
  COL4A1 (125094830): collagen alpha-1(IV) chain [K06237]
  COL4A4 (125095149): collagen alpha-4(IV) chain-like isoform X1 [K06237]
  COL4A3 (125095151): collagen alpha-3(IV) chain-like isoform X1 [K06237]
  FBLN2 (125108138): fibulin-2-like isoform X1 [K17307]
  FBLN1 (125107493): fibulin-1 isoform X1 [K17307]
  HSPG2 (125096806): basement membrane-specific heparan sulfate proteoglycan core protein isoform X1 [K06255]
  NID1 (125084578): nidogen-1 [K06826]
  NID2 (125103935): nidogen-2-like isoform X1 [K06826]
  FN1 (125095065): fibronectin isoform X1 [K05717]
  SDC1 (125109159): syndecan-1-like [K06257]
  SDC2 (125097576): syndecan-2 [K16336]
  125082175: LOW QUALITY PROTEIN: syndecan-2-like [K16336]
  SDC3 (125098119): syndecan 3 [K16337]
  SDC4 (125108602): syndecan 4 [K16338]
  AGRN (125097169): agrin [K06254]
  BGN (125091994): biglycan [K08118]
  DSC2 (125082414): desmocollin-2-like isoform X1 [K07601]
  DSG2 (125082152): desmoglein-2-like [K07597]
  PKP2 (125106687): plakophilin-2 [K12642]
  JUP (125087544): junction plakoglobin [K10056]
  125082256: LOW QUALITY PROTEIN: junction plakoglobin-like [K10056]
  DSP (125102303): desmoplakin isoform X1 [K10381]
  125095918: LOW QUALITY PROTEIN: vimentin-like [K07606]
  VIM (125106656): vimentin [K07606]
  DES (125095395): desmin [K07610]
  LAMA2 (125101767): laminin, alpha 1/2 [K05637]
  LAMA1 (125082438): laminin, alpha 1/2 [K05637]
  ITGA1 (125099644): LOW QUALITY PROTEIN: integrin alpha-1-like [K06480]
  ITGA2 (125100104): integrin alpha-2 [K06481]
  ITGA2B (125088045): integrin alpha-IIb-like [K06476]
  ITGA3 (125087601): integrin alpha-3 [K06482]
  ITGA4 (125095810): integrin alpha-4 [K06483]
  ITGA5 (125106595): integrin alpha-5 [K06484]
  ITGA6 (125095729): integrin alpha-6 isoform X1 [K06485]
  ITGA7 (125106761): integrin alpha-7 isoform X1 [K06583]
  ITGA8 (125107407): integrin alpha 8 [K06584]
  ITGA9 (125106522): integrin alpha 9 [K06585]
  ITGA10 (125097111): integrin alpha 10 [K06586]
  ITGA11 (125105223): integrin alpha 11 [K06587]
  125094948: LOW QUALITY PROTEIN: integrin alpha-V-like [K06487]
  125095857: integrin alpha-V [K06487]
  ITGB1 (125106516): integrin beta-1 isoform X1 [K05719]
  ITGB3 (125087241): integrin beta-3 [K06493]
  ITGB4 (125087146): integrin beta-4 isoform X1 [K06525]
  ITGB5 (125103094): integrin beta-5 isoform X1 [K06588]
  ITGB6 (125095459): integrin beta-6 isoform X1 [K06589]
  ITGB7 (125107565): integrin beta-7 isoform X1 [K06590]
  ITGB8 (125081023): integrin beta-8 isoform X1 [K06591]
  TLN1 (125083943): talin-1 isoform X1 [K06271]
  TLN2 (125104171): talin-2 isoform X1 [K06271]
  VCL (125085203): vinculin isoform X1 [K05700]
  ACTN2 (125084478): alpha-actinin-2 [K21073]
  ACTN3 (125079171): alpha-actinin-3 [K21073]
  125092924: actin, cytoplasmic 2-like [K05692]
  125093566: actin, cytoplasmic 2-like [K05692]
  125102727: actin, cytoplasmic 2-like [K05692]
  ACTG1 (125087003): actin, cytoplasmic 2 [K05692]
  ACTB (125090635): actin, cytoplasmic 1 [K05692]
  ACTG2 (125109470): actin, gamma-enteric smooth muscle [K12315]
  DAG1 (125080128): dystroglycan 1 [K06265]
  SGCA (125087849): alpha-sarcoglycan [K12565]
  SGCE (125081241): epsilon-sarcoglycan [K27061]
  SGCB (125093715): beta-sarcoglycan [K12566]
  SGCD (125099948): delta-sarcoglycan [K12563]
  SGCG (125096185): gamma-sarcoglycan [K12564]
  SGCZ (125091872): zeta-sarcoglycan [K27062]
  SSPN (125106666): sarcospan [K22194]
  DMD (125091783): LOW QUALITY PROTEIN: dystrophin-like [K10366]
  SNTA1 (125109442): alpha-syntrophin [K24063]
  SNTB2 (125089128): beta-syntrophin [K24064]
  SNTB1 (125097509): beta-syntrophin [K24064]
  DTNA (125081703): dystrobrevin alpha [K26998]
  FLNC (125080716): filamin-C isoform X1 [K27393]
  125085919: sodium/potassium-transporting ATPase subunit alpha-2 isoform X1 [K01539; EC 7.2.2.13]
  125086256: sodium/potassium-transporting ATPase subunit alpha-4 isoform X1 [K01539; EC 7.2.2.13]
  ATP1A1 (125097511): sodium/potassium-transporting ATPase subunit alpha-1 [K01539; EC 7.2.2.13]
  ATP1A3 (125089713): sodium/potassium-transporting ATPase subunit alpha-3 [K01539; EC 7.2.2.13]
  ATP1B4 (125092004): protein ATP1B4 isoform X1 [K01540]
  ATP1B1 (125085446): sodium/potassium-transporting ATPase subunit beta-1 [K01540]
  ATP1B2 (125087038): sodium/potassium-transporting ATPase subunit beta-2 [K01540]
  ATP1B3 (125098204): sodium/potassium-transporting ATPase subunit beta-3-like [K01540]
  ANK3 (125085285): ankyrin-3-like isoform X1 [K09259]
  SPTAN1 (125084102): spectrin alpha chain, non-erythrocytic 1 isoform X1 [K06114]
  SPTBN1 (125109026): spectrin beta chain, non-erythrocytic 1 isoform X1 [K06115]
  SPTBN5 (125104285): spectrin beta chain, non-erythrocytic 5-like [K06115]
  SPTBN4 (125088932): spectrin beta chain, non-erythrocytic 4 isoform X1 [K06115]
  SPTBN2 (125078449): spectrin beta chain, non-erythrocytic 2 isoform X1 [K23932]
  CSRP1 (125085763): cysteine and glycine-rich protein 1 [K09377]
  CSRP3 (125079479): cysteine and glycine-rich protein 3 [K09377]
  CSRP2 (125107253): cysteine and glycine-rich protein 2 [K09377]
  MYH7B (125110068): myosin-7B isoform X1 [K24220]
  125086739: myosin-2 [K24220]
  125086740: LOW QUALITY PROTEIN: myosin-3-like [K24220]
  MYH1 (125086741): myosin-1 [K24220]
  125086742: myosin-13 [K24220]
  MYH4 (125086744): myosin-4 [K24220]
  125086745: LOW QUALITY PROTEIN: myosin-8-like [K24220]
  125103828: myosin-7 isoform X1 [K17751]
  MYH6 (125103829): myosin-6 [K17751]
  MYH11 (125091184): myosin-11 isoform X1 [K10352]
  MYH10 (125087466): myosin-10 isoform X1 [K10352]
  MYH9 (125106648): LOW QUALITY PROTEIN: myosin-9-like [K10352]
  MYH14 (125089999): myosin-14 isoform X1 [K10352]
  MYL1 (125095061): myosin light chain 1/3, skeletal muscle isoform isoform X1 [K05738]
  MYL3 (125081109): myosin light chain 3 [K12749]
  MYL4 (125087137): myosin light chain 4 isoform X1 [K12750]
  MYL2 (125082476): myosin regulatory light chain 2, ventricular/cardiac muscle isoform [K10351]
  MYL5 (125094143): myosin light chain 5 [K12753]
  MYL7 (125081246): myosin regulatory light chain 2, atrial isoform isoform X1 [K12754]
  MYL9 (125108508): myosin regulatory light polypeptide 9 [K12755]
  MYL11 (125091061): myosin regulatory light chain 2, skeletal muscle isoform type 2 [K12758]
  MYBPC1 (125106765): myosin-binding protein C, slow-type isoform X1 [K12557]
  MYBPC2 (125089347): myosin-binding protein C, fast-type [K12558]
  MYBPC3 (125078752): myosin-binding protein C, cardiac-type [K12568]
  MYBPH (125085964): myosin-binding protein H [K24494]
  MYBPHL (125096834): myosin-binding protein H-like [K24494]
  ACTA1 (125084321): actin, alpha skeletal muscle [K10354]
  ACTC1 (125105260): actin, alpha cardiac muscle 1 [K12314]
  TNNC1 (125079067): troponin C, slow skeletal and cardiac muscles [K05865]
  TNNI1 (125086136): troponin I, slow skeletal muscle isoform X1 [K10371]
  TNNT1 (125089167): troponin T, slow skeletal muscle isoform X1 [K10372]
  TNNC2 (125108837): troponin C, skeletal muscle [K12042]
  TNNI2 (125079619): troponin I, fast skeletal muscle [K12043]
  TNNT3 (125078161): troponin T, fast skeletal muscle isoform X1 [K12046]
  TNNI3 (125089169): troponin I, cardiac muscle [K12044]
  TNNT2 (125086115): troponin T, cardiac muscle isoform X1 [K12045]
  TPM2 (125082891): tropomyosin beta chain isoform X1 [K10374]
  TPM3 (125085655): tropomyosin alpha-3 chain isoform X1 [K09290]
  TPM1 (125103632): tropomyosin alpha-3 chain isoform X1 [K09290]
  125104436: tropomyosin alpha-3 chain-like [K09290]
  TPM4 (125083050): tropomyosin alpha-4 chain isoform X1 [K10375]
  TTN (125095799): LOW QUALITY PROTEIN: titin-like [K12567; EC 2.7.11.1]
  MYOT (125099984): myotilin isoform X1 [K19875]
  SYNPO2 (125093315): synaptopodin-2-like [K24066]
  NEB (125095381): nebulin-like [K18267]
  NEBL (125106233): nebulette isoform X1 [K25865]
  MYOZ1 (125084664): myozenin-1 [K26050]
  MYOZ2 (125093327): myozenin-2 isoform X1 [K26050]
  MYOZ3 (125100397): myozenin-3-like isoform X1 [K26050]
  PDLIM3 (125091410): PDZ and LIM domain protein 3 isoform X1 [K23353]
  PDLIM1 (125084740): PDZ and LIM domain protein 1 isoform X1 [K23353]
  PDLIM4 (125100893): PDZ and LIM domain protein 4 isoform X1 [K23353]
  PDLIM2 (125092860): PDZ and LIM domain protein 2-like isoform X1 [K23353]
  125095825: F-actin-capping protein subunit alpha-1-like [K10364]
  CAPZA2 (125080740): F-actin-capping protein subunit alpha-2 [K10364]
  CAPZA1 (125098176): F-actin-capping protein subunit alpha-1 [K10364]
  CAPZA3 (125107449): F-actin-capping protein subunit alpha-3 [K10364]
  CAPZB (125099131): F-actin-capping protein subunit beta isoform X1 [K10365]
  XIRP1 (125106262): xin actin-binding repeat-containing protein 1-like isoform X1 [K27381]
  XIRP2 (125095551): xin actin-binding repeat-containing protein 2-like isoform X1 [K27381]
  NRAP (125084668): nebulin-related-anchoring protein isoform X1 [K24421]
  MYPN (125084782): myopalladin isoform X1 [K22028]
  PDLIM7 (125100217): PDZ and LIM domain protein 7 isoform X1 [K19867]
  LDB3 (125084438): LIM domain-binding protein 3 isoform X1 [K19867]
  PDLIM5 (125093189): PDZ and LIM domain protein 5 isoform X1 [K19867]
  TMOD1 (125083553): tropomodulin-1 isoform X1 [K10370]
  125104023: tropomodulin-2 [K10370]
  TMOD3 (125104565): tropomodulin-3 [K10370]
  TMOD2 (125104884): tropomodulin-2 isoform X1 [K10370]
  TMOD4 (125097674): tropomodulin-4 isoform X1 [K10370]
  ZYX (125080777): zyxin [K06273]
  FHL1 (125091816): four and a half LIM domains protein 1 [K14365]
  FHL2 (125108242): LOW QUALITY PROTEIN: four and a half LIM domains protein 2-like [K14380]
  FHL3 (125098621): four and a half LIM domains protein 3 isoform X1 [K24414]
  LMOD1 (125085429): leiomodin-1 [K22030]
  LMOD3 (125109947): leiomodin-3-like [K22030]
  LMOD2 (125080929): leiomodin-2 [K22030]
  ANKRD1 (125084704): ankyrin repeat domain-containing protein 1 [K21433]
  ANKRD2 (125084923): ankyrin repeat domain-containing protein 2-like [K21434]
  ANKRD23 (125109450): ankyrin repeat domain-containing protein 23-like isoform X1 [K21438]
  FMNL1 (125086837): formin-like protein 1 isoform X1 [K23957]
  FMNL2 (125095388): formin-like protein 2 isoform X1 [K23957]
  FMNL3 (125106365): formin-like protein 3 isoform X1 [K23957]
  INF2 (125103686): inverted formin-2-like isoform X1 [K23958]
  DAAM2 (125102127): disheveled-associated activator of morphogenesis 2 isoform X1 [K04512]
  DAAM1 (125104357): disheveled-associated activator of morphogenesis 1 [K04512]
  DIAPH1 (125100253): protein diaphanous homolog 1 isoform X1 [K05740]
  DIAPH3 (125094672): protein diaphanous homolog 3 isoform X1 [K05745]
  FMN2 (125086036): formin-2-like [K02184]
  MYOM1 (125081682): myomesin-1 isoform X1 [K24495]
  MYOM3 (125098132): myomesin-3 isoform X1 [K24495]
  MYOM2 (125090675): LOW QUALITY PROTEIN: myomesin-2-like [K24495]
  ENO3 (125087161): beta-enolase [K01689; EC 4.2.1.11]
  ENO1 (125096898): alpha-enolase isoform X1 [K01689; EC 4.2.1.11]
  ENO2 (125106088): gamma-enolase [K01689; EC 4.2.1.11]
  ANK2 (125093300): ankyrin-2-like isoform X1 [K09255]
  CKM (125089057): creatine kinase M-type [K27382; EC 2.7.3.2]
  TRIM54 (125108670): tripartite motif-containing protein 54 [K10653]
  TRIM55 (125098188): tripartite motif-containing protein 55 isoform X1 [K10654]
  TRIM63 (125098684): E3 ubiquitin-protein ligase TRIM63 isoform X1 [K10655; EC 2.3.2.27]
  AMPD3 (125079575): AMP deaminase 3 isoform X1 [K01490; EC 3.5.4.6]
  AMPD2 (125097763): AMP deaminase 2 isoform X1 [K01490; EC 3.5.4.6]
  AMPD1 (125097984): AMP deaminase 1 isoform X1 [K01490; EC 3.5.4.6]
  OBSCN (125099867): obscurin-like isoform X1 [K17531; EC 2.7.11.1]
  CAPN3 (125105494): calpain-3 isoform X1 [K08573; EC 3.4.22.54]
  PLEC (125098021): plectin isoform X1 [K10388]
  SYNE3 (125104124): nesprin-3-like [K21761]
  SYNE1 (125102600): LOW QUALITY PROTEIN: nesprin-1-like [K19326]
  SYNE2 (125105363): nesprin-2-like isoform X1 [K19346]
  SUN1 (125090686): SUN domain-containing protein 1-like isoform X1 [K19347]
  SUN2 (125107371): SUN domain-containing protein 2-like isoform X1 [K19347]
  TMEM43 (125108202): transmembrane protein 43 isoform X1 [K27488]
  EMD (125091323): emerin [K12569]
  LBR (125085971): delta(14)-sterol reductase LBR-like [K19532; EC 1.3.1.70]
  LMNA (125086167): prelamin-A/C [K12641]
  LMNB1 (125100263): lamin-B1 [K07611]
  LMNB2 (125087180): lamin-B2 [K07611]

The pathway described above: Cytoskeleton in muscle cells - Lutra lutra (Eurasian river otter)
KEGG pathway llv04820
Class: Cellular Processes > Cell motility

## Related pathways
  ECM-receptor interaction; Motor proteins
